Organism: Mus musculus (translated from human by orthology)

Regulation collected from pathway and interaction resources:
1. [this gene product] ([this gene product]) activates [this gene product] [CancerCellMap, HINT, HPRD, HPRD-phos, NetPath, PhosphoSite, SIGNOR, SPIKE, dbPTM, iPTMnet, phosphoELM; PMID 9341198, 11157475, 14993658, 18088087, 18691976, 19901323, 20068231, 9171348, 11744621, 11943772, 10415030, 17081983, 8530369, 11071635, 11131153, 11389892, 11809733, 11823534, 11825908, 16556602, 19171907, 19285079, 7525568, 8395016, 8666899, 9020138, 9973406, 15148289, 18070987, 18083107, 19534553, 7935444]
2. Csk (Tyrosine-protein kinase CSK) inhibits (majority of sources) or activates [this gene product] [Adhesome, Cui2007, HPRD, HPRD-phos, Kinexus, NCI-PID, PhosphoNetworks, PhosphoPoint, PhosphoSite, REACH, SIGNOR, Wang, iPTMnet, phosphoELM; PMID 10415030, 10592173, 8612628, 8794770, 9171348, 16497976, 18452278, 18669648, 18691976, 19651622, 19901323, 20068231, 1722201, 11489946, 14967142, 15626731, 16537894, 22711887]
3. Matk inhibits [this gene product] [HPRD, HPRD-phos, PhosphoPoint, PhosphoSite, SIGNOR, iPTMnet, phosphoELM; PMID 16497976, 18452278, 18669648, 18691976, 19651622, 19901323, 20068231, 8612628, 1722201, 9171348, 15626731, 17575268, 18070987, 20564182, 26212012, 28958480, 29050963]
4. Cbl (E3 ubiquitin-protein ligase CBL) inhibits (majority of sources) or activates [this gene product] [Adhesome, BioGRID, DIP, HINT, HPRD, InnateDB, Lit-BM-17, NetPath, SPIKE, Wang; PMID 12149655, 12244174, 7721825, 8621719, 8627181, 9160881, 32707033, 7782294, 15190072, 18235045, 15304502]
5. Sla (Src-like-adapter) inhibits [this gene product] [NCI-PID, Wang; PMID 10779329, 11074000, 16537894, 1696179, 18193084, 18799748, 2415973, 7477410, 7730365, 9425276, 9742401]
6. Egfr (Epidermal growth factor receptor) activates [this gene product] [HINT, HPRD, InnateDB, IntAct, Lit-BM-17, PhosphoSite, REACH, SIGNOR, SPIKE, iPTMnet; PMID 16799092, 22973453, 23764002, 23866081, 24658140, 25402006, 31980649, 25071818, 17145710]
7. Ptpn6 (Tyrosine-protein phosphatase non-receptor type 6) inhibits [this gene product] [Adhesome, BioGRID, DEPOD, HINT, HPRD, HPRD-phos, NetPath, SIGNOR, Wang; PMID 10574931, 19171907, 22624718, 15537644, 11042209, 10488096, 12468540, 8114715, 8692915]
8. Syk (Tyrosine-protein kinase SYK) activates [this gene product] [Adhesome, CA1, Cui2007, DIP, HPRD, InnateDB, KEGG, NetPath, Wang; PMID 10477689, 10592173, 11536198, 7797565, 7831290, 8621719, 9820500, 19285079, 8666899]
9. Plcg1 (1-phosphatidylinositol 4,5-bisphosphate phosphodiesterase gamma-1) activates [this gene product] [Adhesome, HPRD; PMID 10586033, 1689310, 7682059, 8395016, 8657103, 8885868, 15144186]
10. Cd19 (B-lymphocyte antigen CD19) activates [this gene product] [Cui2007, HPRD, KEGG, NetPath, SIGNOR, SPIKE; PMID 10933394, 7568175, 7589101, 11809733, 25673924, 15187135]
11. Btk (Tyrosine-protein kinase BTK) acts on [this gene product] [HPRD, KEGG, PhosphoPoint, Wang; PMID 11226282, 11598012, 8058772, 8629002, 8630736]
12. Cdk1 (Cyclin-dependent kinase 1) acts on [this gene product] [BioGRID, HINT, HPRD, PhosphoPoint; PMID 8910336, 8051175, 8626437, 10564259, 8084605]
13. Gnai2 (Guanine nucleotide-binding protein G(i) subunit alpha-2) activates [this gene product] [NCI-PID, TCRcuration, Wang; PMID 11160627, 10753828, 11007482, 23109003, 9722546]
14. Src (Proto-oncogene tyrosine-protein kinase Src) acts on [this gene product] [Adhesome, HINT, IntAct, NetworKIN; PMID 18070987, 9169421, 22581261, 32707033, 17570479]
15. Gnai1 (Guanine nucleotide-binding protein G(i) subunit alpha-1) acts on [this gene product] [TCRcuration; PMID 10753828, 11007482, 23109003, 9722546]
16. Gnai3 (Guanine nucleotide-binding protein G(i) subunit alpha-3) acts on [this gene product] [TCRcuration; PMID 10753828, 11007482, 23109003, 9722546]
17. Ptk2b (Protein-tyrosine kinase 2-beta) activates [this gene product] [Adhesome, HPRD, InnateDB, NCI-PID, TCRcuration, Wang; PMID 11311138, 18453587, 23109003, 9148935]
18. Ptprc (Receptor-type tyrosine-protein phosphatase C) inhibits (majority of sources) or activates [this gene product] [DEPOD, HPRD, HPRD-phos, NCI-PID, NetPath, SIGNOR, SPIKE, Wang; PMID 10415030, 7499277, 12393728, 7525568]
19. S1pr1 (Sphingosine 1-phosphate receptor 1) activates [this gene product] [NCI-PID, Wang; PMID 11230698, 11709084, 11726541, 17349748]
20. Kit (Mast/stem cell growth factor receptor Kit) activates [this gene product] [CancerCellMap, HINT, HPRD, InnateDB, Lit-BM-17, NetPath, PhosphoPoint, SPIKE, Wang; PMID 11825908, 9341198, 24728074]
21. Ptk2 (Focal adhesion kinase 1) acts on [this gene product] [Adhesome, HINT, HPRD, InnateDB, Lit-BM-17, NetPath, PhosphoPoint, SPIKE; PMID 11389892, 9169439, 25814554]
22. Axl (Tyrosine-protein kinase receptor UFO) acts on [this gene product] [PhosphoSite; PMID 20205385, 23764002]
23. Cdk2 (Cyclin-dependent kinase 2) acts on [this gene product] [HPRD, PhosphoPoint; PMID 10432313, 8806683]
24. Jak2 (Tyrosine-protein kinase JAK2) acts on [this gene product] [HPRD, PhosphoPoint, REACH; PMID 9573010, 19234487]
25. Map3k3 (Mitogen-activated protein kinase kinase kinase 3) acts on [this gene product] [PhosphoPoint, SPIKE; PMID 14743216, 17145710]
26. Prkca activates [this gene product] [Adhesome; PMID 10592173, 16713446]
27. Prkcd (Protein kinase C delta type) activates [this gene product] [HPRD, PhosphoPoint, Wang; PMID 10945993, 7575560]
28. Casp7 (Caspase-7) inhibits [this gene product] [HPRD, SPIKE; PMID 12586738]
29. Casp9 (Caspase-9) inhibits [this gene product] [HPRD, SPIKE; PMID 12586738]
30. Csf1r (Macrophage colony-stimulating factor 1 receptor) acts on [this gene product] [HPRD, PhosphoPoint; PMID 7636265]
31. Csnk1g1 (Casein kinase I isoform gamma-1) activates [this gene product] [PhosphoSite, SIGNOR; PMID 33004926]
32. Csnk1g2 (Casein kinase I isoform gamma-2) activates [this gene product] [PhosphoSite, SIGNOR; PMID 33004926]
33. Csnk1g3 activates [this gene product] [PhosphoSite, SIGNOR; PMID 33004926]
34. Map4k1 (Mitogen-activated protein kinase kinase kinase kinase 1) acts on [this gene product] [HPRD, PhosphoPoint; PMID 11514608]
35. Mapk3 (Mitogen-activated protein kinase 3) acts on [this gene product] [HPRD, NetPath, PhosphoPoint, SPIKE; PMID 11131153]
36. Nedd4 (E3 ubiquitin-protein ligase NEDD4) inhibits [this gene product] [SIGNOR; PMID 10683340]
37. Prkcq (Protein kinase C theta type) acts on [this gene product] [HPRD, PhosphoPoint; PMID 11358993]
38. Prkdc (DNA-dependent protein kinase catalytic subunit) acts on [this gene product] [HPRD, PhosphoPoint; PMID 9748231]
39. Ptpn13 activates [this gene product] [NCI-PID, Wang; PMID 11983165]
40. Ptpra (Receptor-type tyrosine-protein phosphatase alpha) inhibits [this gene product] [DEPOD, SIGNOR; PMID 15537644]
41. Ptprj acts on [this gene product] [DEPOD; PMID 20345711]
42. Ptpro (Receptor-type tyrosine-protein phosphatase O) inhibits [this gene product] [SIGNOR; PMID 20564182]
43. Signalling regulators without a cited paper, each activates [this gene product]: Cripto, Efnb1, Ephb1, Ephb2, Gnb1, Gng2, Gpc1, Kitlg, Klrg1, Lpar1, Lpar2, Lpar3, Pdgfb, Pdgfd, Pdgfrb [Wang]; Gria1, Ighv12-3, Ighv3-1, Ighv3-3, Ighv3-4, Ighv3-5, Ighv3-6, Ighv3-8 [KEGG]
44. Signalling regulators without a cited paper, each acts on [this gene product]: Fyn [PhosphoPoint]
45. Signalling regulators without a cited paper, each inhibits [this gene product]: Gnao1, Gnaz, Ibtk, Rgs1, Sh3bp5 [Wang]
46. Ar (Androgen receptor) regulates transcription of [this gene product] [HTRIdb; PMID 20610535]
47. Elf1 (ETS-related transcription factor Elf-1) induces transcription of [this gene product] [ExTRI, GOA; PMID 8756667]
48. Nanog (Homeobox protein NANOG) induces transcription of [this gene product] [NTNU.Curated; PMID 22378194]
49. Transcription factors without a cited paper, each regulates transcription of [this gene product]: Creb1 [ReMap, RegNetwork, TRED, DoRothEA confidence B]; Pou2f1 [JASPAR, RegNetwork, TRED, DoRothEA confidence C]
50. Phosphorylation at Tyr32 by Egfr [PhosphoSite, REACH, SIGNOR; PMID 23764002, 25071818]
51. Dephosphorylation at Tyr397 by Ptpn6 [HPRD, SIGNOR; PMID 11042209, 15537644]; Ptpra [SIGNOR; PMID 15537644]; Ptprc [HPRD, SIGNOR; PMID 10415030]
52. Phosphorylation at Tyr397 by [this gene product] [HPRD, KEA, PhosphoSite, RLIMS-P, Reactome, SIGNOR, phosphoELM; PMID 18088087, 18691976, 19901323, 20068231, 9171348, 10415030, 17081983, 8530369, 23422267, 27756880]; Ptprc [NCI-PID, SIGNOR; PMID 10415030, 7499277]; Ptpn6 [SIGNOR; PMID 15537644]; Ptpra [SIGNOR; PMID 15537644]; Axl [PhosphoSite]
53. Dephosphorylation at Tyr508 by Ptprc [HPRD; PMID 10415030]; Ptprj [DEPOD; PMID 20345711]
54. Phosphorylation at Tyr508 by Csk [HPRD, KEA, PhosphoNetworks, PhosphoSite, REACH, SIGNOR, phosphoELM; PMID 16497976, 18452278, 18669648, 18691976, 19651622, 19901323, 20068231, 8612628, 10415030, 1722201, 9171348, 15626731, 22711887]; Matk [HPRD, KEA, PhosphoSite, SIGNOR, phosphoELM; PMID 16497976, 18452278, 18669648, 18691976, 19651622, 19901323, 20068231, 8612628, 1722201, 9171348]; Ptprc [SIGNOR; PMID 10415030]; [this gene product] [PhosphoSite]
55. Binding partners, no direction known: Adam15 [DOMINO, HINT, HPRD, IntAct, SPIKE; PMID 16374509, 25825872]; Dnm2 [NetPath, SPIKE, Wang; PMID 16556602]; Faslg [HINT, Lit-BM-17; PMID 17164290, 19807924]; Fcer1a [Cui2007, Wang]; Il6st [NetPath, SPIKE, Wang; PMID 9406996]; Itgb1 [Adhesome, HINT; PMID 14593208, 20159608]; Pak2 [DOMINO, HPRD, SPIKE; PMID 16374509]; Sh3kbp1 [Adhesome, InnateDB; PMID 15707590]; Sphk2 [HPRD, SPIKE; PMID 16316995, 17145710]

Target: Lyn
Identifier: P25911
Protein name: Tyrosine-protein kinase Lyn